# Solute transport > carrier-mediated transport > CDF superfamily > CaCA family > cation:calcium cation exchanger (CCX)

Organism: Brassica oleracea
Source: MapMan bin assignment (PLAZA 5.0)

Genes assigned to this bin (9):
- BolC2t06846H
- BolC2t06847H
- BolC2t07880H
- BolC2t08661H
- BolC3t21518H
- BolC5t34033H
- BolC8t52501H
- BolC9t58767H
- BolC9t58768H

Identifier: 24.2.9.1.2
Parent bin: Solute transport > carrier-mediated transport > CDF superfamily > CaCA family
